Flavobacterium psychrophilum FPS-S6-R1
======================================

Carbohydrate-active enzymes of this genome, by CAZy family (locus or protein name [GenBank protein]).
Taxonomy ID: 96345
Lineage: cellular organisms; Bacteria; Pseudomonadati; FCB group; Bacteroidota/Chlorobiota group; Bacteroidota; Flavobacteriia; Flavobacteriales; Flavobacteriaceae; Flavobacterium
Glycoside Hydrolases (GH) in 9 proteins; GlycosylTransferases (GT) in 52 proteins; Carbohydrate Esterases (CE) in 4 proteins; Carbohydrate-Binding Modules (CBM) in 6 proteins

GH3
  MUN59_11220 [UOV55962.1]
GH5
  MUN59_10100 [UOV55757.1]
GH13
  MUN59_05550 [UOV57272.1]
GH23
  MUN59_07440 [UOV55256.1]
GH23+CBM50+CBM50+CBM50+CBM50
  MUN59_03975 [UOV56976.1]
GH25
  MUN59_01520 [UOV56507.1]
GH73
  MUN59_07990 [UOV55361.1]
GH73+CBM50
  MUN59_01355 [UOV56474.1]
GH171
  MUN59_02320 [UOV56656.1]
GT2
  MUN59_01630 [UOV56526.1]
  MUN59_09300 [UOV55613.1]
  MUN59_10085 [UOV55754.1]
  MUN59_01010 [UOV56412.1]
  MUN59_01650 [UOV56530.1]
  MUN59_08200 [UOV55402.1]
  MUN59_01780 [UOV56556.1]
  MUN59_08335 [UOV55428.1]
  MUN59_01585 [UOV56517.1]
  MUN59_04775 [UOV57126.1]
  MUN59_09285 [UOV55610.1]
  MUN59_02210 [UOV56640.1]
  MUN59_10680 [UOV55870.1]
  MUN59_12075 [UOV56127.1]
  MUN59_02635 [UOV56718.1]
  MUN59_01580 [UOV56516.1]
  MUN59_05050 [UOV57179.1]
  MUN59_01635 [UOV56527.1]
  MUN59_08195 [UOV55401.1]
  MUN59_02215 [UOV56641.1]
  MUN59_09310 [UOV55615.1]
  MUN59_03755 [UOV56933.1]
  MUN59_09265 [UOV55606.1]
GT4
  MUN59_07525 [UOV55272.1]
  MUN59_08185 [UOV55399.1]
  MUN59_01590 [UOV56518.1]
  MUN59_01560 [UOV56512.1]
  MUN59_01640 [UOV56528.1]
  MUN59_01565 [UOV56513.1]
  MUN59_11200 (BshA) [UOV55958.1]
  MUN59_09280 [UOV55609.1]
  MUN59_09315 [UOV55616.1]
  MUN59_01755 [UOV56551.1]
GT5
  MUN59_04515 (fragment) [UOV57080.1]
GT9
  MUN59_03720 [UOV57434.1]
GT19
  MUN59_03010 (LpxB) [UOV56790.1]
GT28
  MUN59_07225 (MurG) [UOV55215.1]
GT30
  MUN59_06045 [UOV57369.1]
GT51
  MUN59_03100 (MtgA) [UOV56808.1]
  MUN59_04005 [UOV56982.1]
  MUN59_04470 [UOV57071.1]
  MUN59_02520 (PbpC) [UOV56695.1]
GT119
  MUN59_03470 (RodA) [UOV56879.1]
  MUN59_07220 [UOV55214.1]
GTnc
  MUN59_08495 [UOV55460.1]
  MUN59_01620 [UOV56524.1]
  MUN59_11295 [UOV55977.1]
  MUN59_01655 [UOV56531.1]
  MUN59_05850 [UOV57332.1]
  MUN59_00430 [UOV56302.1]
  MUN59_08180 [UOV55398.1]
  MUN59_10105 [UOV55758.1]
CE4
  MUN59_05490 [UOV57264.1]
  MUN59_02665 [UOV56724.1]
CE11
  MUN59_10290 [UOV55794.1]
CE14
  MUN59_11730 (Bshb1) [UOV56063.1]
CBM50
  MUN59_02110 (LysM) [UOV56621.1]
CBM50+CBM50+CBM50
  MUN59_08035 [UOV55370.1]
  MUN59_01420 [UOV56487.1]
CBM50+CBM50+CBM50+CBM50
  MUN59_08030 [UOV55369.1]